UMP biosynthesis via salvage pathway in Saccharomonospora xinjiangensis XJ-54

Class: Pyrimidine metabolism. Proteins placed by automatic annotation (unreviewed entries).

Sub-pathway: UMP from uracil
Step 1 of 1: uracil phosphoribosyltransferase (EC 2.4.2.9). Genes: upp (SacxiDRAFT_1444, I0V0N9)
  UMP + diphosphate = 5-phospho-alpha-D-ribose 1-diphosphate + uracil [RHEA:13017]
